Organism: Rugamonas apoptosis. Proteins placed by automatic annotation (unreviewed entries).

Sub-pathway: thiamine phosphate from 4-amino-2-methyl-5-diphosphomethylpyrimidine and 4-methyl-5-(2-phosphoethyl)-thiazole
Step 1 of 1: thiamine phosphate synthase (EC 2.5.1.3). Genes: thiE (H3H39_15795, A0A7W2FBA5)
  2-[(2R,5Z)-2-carboxy-4-methylthiazol-5(2H)-ylidene]ethyl phosphate + 4-amino-2-methyl-5-(diphosphooxymethyl)pyrimidine + 2 H(+) = thiamine phosphate + CO2 + diphosphate [RHEA:47844]
  2-(2-carboxy-4-methylthiazol-5-yl)ethyl phosphate + 4-amino-2-methyl-5-(diphosphooxymethyl)pyrimidine + 2 H(+) = thiamine phosphate + CO2 + diphosphate [RHEA:47848]
  4-methyl-5-(2-phosphooxyethyl)-thiazole + 4-amino-2-methyl-5-(diphosphooxymethyl)pyrimidine + H(+) = thiamine phosphate + diphosphate [RHEA:22328]

Sub-pathway: thiamine diphosphate from thiamine phosphate
Step 1 of 1: thiamine-phosphate kinase (EC 2.7.4.16). Genes: thiL (H3H39_22365, A0A7W2FDR2)
  thiamine phosphate + ATP = thiamine diphosphate + ADP [RHEA:15913]

Not placed at a step:
Member: phosphomethylpyrimidine synthase (EC 4.1.99.17). Genes: thiC (H3H39_15815, A0A7W2FBE4)
  5-amino-1-(5-phospho-beta-D-ribosyl)imidazole + S-adenosyl-L-methionine = 4-amino-2-methyl-5-(phosphooxymethyl)pyrimidine + CO + 5'-deoxyadenosine + formate + L-methionine + 3 H(+) [RHEA:24840]
Member: thiazole synthase (EC 2.8.1.10). Genes: thiG (H3H39_15805, A0A7W2FB94)
  [ThiS sulfur-carrier protein]-C-terminal-Gly-aminoethanethioate + 2-iminoacetate + 1-deoxy-D-xylulose 5-phosphate = [ThiS sulfur-carrier protein]-C-terminal Gly-Gly + 2-[(2R,5Z)-2-carboxy-4-methylthiazol-5(2H)-ylidene]ethyl phosphate + 2 H2O + H(+) [RHEA:26297]
Other members. Genes: H3H39_13785 (A0A7W2FAI3), H3H39_15800 (A0A7W2FBF5)

Pathway: thiamine diphosphate biosynthesis (cofactor biosynthesis) in Rugamonas apoptosis.
